# Aminoacyl-tRNA biosynthesis - Pseudoblastomonas flavescens
KEGG pathway aflv00970
Organism: Pseudoblastomonas flavescens (Prokaryotes > Bacteria > Alphaproteobacteria > Pseudoblastomonas)
Projected from a reference pathway through KEGG orthologs, so not all of it need apply to this organism.
Class: Genetic Information Processing > Translation

[Reactions]
- L-Tyrosine => L-Tyrosyl-tRNA(Tyr). ATP + L-Tyrosine + tRNA(Tyr) <=> AMP + Diphosphate + L-Tyrosyl-tRNA(Tyr) (R02918, EC 6.1.1.1). Catalysed by tyrosyl-tRNA synthetase: tyrS (QQW98_11735).
- L-Alanine => L-Alanyl-tRNA. ATP + L-Alanine + tRNA(Ala) <=> AMP + Diphosphate + L-Alanyl-tRNA (R03038, EC 6.1.1.7). Catalysed by alanyl-tRNA synthetase: alaS (QQW98_10265).
- L-Arginine => L-Arginyl-tRNA(Arg). ATP + L-Arginine + tRNA(Arg) <=> AMP + Diphosphate + L-Arginyl-tRNA(Arg) (R03646, EC 6.1.1.19). Catalysed by arginyl-tRNA synthetase: argS (QQW98_02420).
- L-Asparaginyl-tRNA(Asn) => L-Aspartyl-tRNA(Asn). L-Asparaginyl-tRNA(Asn) + L-Glutamate + Orthophosphate + ADP <=> L-Aspartyl-tRNA(Asn) + L-Glutamine + ATP + H2O (R04212, EC 6.3.5.6). Catalysed by aspartyl-tRNA(Asn)/glutamyl-tRNA(Gln) amidotransferase subunit A: gatA (QQW98_02570); aspartyl-tRNA(Asn)/glutamyl-tRNA(Gln) amidotransferase subunit B: gatB (QQW98_02560); aspartyl-tRNA(Asn)/glutamyl-tRNA(Gln) amidotransferase subunit C: gatC (QQW98_02575).
- L-Cysteine => L-Cysteinyl-tRNA(Cys). ATP + L-Cysteine + tRNA(Cys) <=> AMP + Diphosphate + L-Cysteinyl-tRNA(Cys) (R03650, EC 6.1.1.16). Catalysed by cysteinyl-tRNA synthetase: cysS (QQW98_00225).
- Glutaminyl-tRNA => L-Glutamyl-tRNA(Gln). Glutaminyl-tRNA + L-Glutamate + Orthophosphate + ADP <=> L-Glutamyl-tRNA(Gln) + L-Glutamine + ATP + H2O (R03905, EC 6.3.5.7). Catalysed by aspartyl-tRNA(Asn)/glutamyl-tRNA(Gln) amidotransferase subunit A: gatA; aspartyl-tRNA(Asn)/glutamyl-tRNA(Gln) amidotransferase subunit B: gatB; aspartyl-tRNA(Asn)/glutamyl-tRNA(Gln) amidotransferase subunit C: gatC.
- Glycine => Glycyl-tRNA(Gly). ATP + Glycine + tRNA(Gly) <=> AMP + Diphosphate + Glycyl-tRNA(Gly) (R03654, EC 6.1.1.14). Catalysed by glycyl-tRNA synthetase alpha chain: QQW98_11790; glycyl-tRNA synthetase beta chain: glyS (QQW98_11785).
- L-Histidine => L-Histidyl-tRNA(His). ATP + L-Histidine + tRNA(His) <=> AMP + Diphosphate + L-Histidyl-tRNA(His) (R03655, EC 6.1.1.21). Catalysed by histidyl-tRNA synthetase: hisS (QQW98_05985).
- L-Isoleucine => L-Isoleucyl-tRNA(Ile). ATP + L-Isoleucine + tRNA(Ile) <=> AMP + Diphosphate + L-Isoleucyl-tRNA(Ile) (R03656, EC 6.1.1.5). Catalysed by isoleucyl-tRNA synthetase: ileS (QQW98_04660).
- L-Leucine => L-Leucyl-tRNA. ATP + L-Leucine + tRNA(Leu) <=> AMP + Diphosphate + L-Leucyl-tRNA (R03657, EC 6.1.1.4). Catalysed by leucyl-tRNA synthetase: leuS (QQW98_05910).
- L-Lysine => L-Lysyl-tRNA. ATP + L-Lysine + tRNA(Lys) <=> AMP + Diphosphate + L-Lysyl-tRNA (R03658, EC 6.1.1.6). Catalysed by lysyl-tRNA synthetase, class I: QQW98_13780.
- L-Methionine => L-Methionyl-tRNA. ATP + L-Methionine + tRNA(Met) <=> AMP + Diphosphate + L-Methionyl-tRNA (R03659, EC 6.1.1.10). Catalysed by methionyl-tRNA synthetase: metG (QQW98_11440).
- L-Methionyl-tRNA + 10-Formyltetrahydrofolate <=> Tetrahydrofolate + N-Formylmethionyl-tRNA (R03940, EC 2.1.2.9). Catalysed by methionyl-tRNA formyltransferase: fmt (QQW98_01110).
- L-Phenylalanine => L-Phenylalanyl-tRNA(Phe). ATP + L-Phenylalanine + tRNA(Phe) <=> AMP + Diphosphate + L-Phenylalanyl-tRNA(Phe) (R03660, EC 6.1.1.20). Catalysed by phenylalanyl-tRNA synthetase alpha chain: pheS (QQW98_04410); phenylalanyl-tRNA synthetase beta chain: pheT (QQW98_04405).
- L-Proline => L-Prolyl-tRNA(Pro). ATP + L-Proline + tRNA(Pro) <=> AMP + Diphosphate + L-Prolyl-tRNA(Pro) (R03661, EC 6.1.1.15). Catalysed by prolyl-tRNA synthetase: QQW98_11545.
- L-Serine => L-Seryl-tRNA(Ser). ATP + L-Serine + tRNA(Ser) <=> AMP + Diphosphate + L-Seryl-tRNA(Ser) (R03662, EC 6.1.1.11). Catalysed by seryl-tRNA synthetase: serS (QQW98_07910).
- L-Threonine => L-Threonyl-tRNA(Thr). ATP + L-Threonine + tRNA(Thr) <=> AMP + Diphosphate + L-Threonyl-tRNA(Thr) (R03663, EC 6.1.1.3). Catalysed by threonyl-tRNA synthetase: thrS (QQW98_05800).
- L-Tryptophan => L-Tryptophanyl-tRNA(Trp). ATP + L-Tryptophan + tRNA(Trp) <=> AMP + Diphosphate + L-Tryptophanyl-tRNA(Trp) (R03664, EC 6.1.1.2). Catalysed by tryptophanyl-tRNA synthetase: trpS (QQW98_07205).
- L-Valine => L-Valyl-tRNA(Val). ATP + L-Valine + tRNA(Val) <=> AMP + Diphosphate + L-Valyl-tRNA(Val) (R03665, EC 6.1.1.9). Catalysed by valyl-tRNA synthetase: QQW98_02645.
- L-Aspartate => L-Aspartyl-tRNA(Asp). tRNA(Asp) + L-Aspartate + ATP <=> L-Aspartyl-tRNA(Asp) + Diphosphate + AMP (R05577, EC 6.1.1.12). Catalysed by aspartyl-tRNA synthetase: aspS (QQW98_13305).
- L-Glutamate => L-Glutamyl-tRNA(Glu). tRNA(Glu) + L-Glutamate + ATP <=> L-Glutamyl-tRNA(Glu) + Diphosphate + AMP (R05578, EC 6.1.1.17). Catalysed by glutamyl-tRNA synthetase: gltX (QQW98_06205), gltX (QQW98_11080).
- L-Serine => L-Seryl-tRNA(Sec). ATP + L-Serine + tRNA(Sec) <=> AMP + Diphosphate + L-Seryl-tRNA(Sec) (R08218, EC 6.1.1.11). Catalysed by seryl-tRNA synthetase: serS.

[Other genes on the map]
- QQW98_10490: tRNA-Ala [K14218]
- QQW98_08200: tRNA-Ala [K14218]
- QQW98_01905: tRNA-Arg [K14219]
- QQW98_05480: tRNA-Arg [K14219]
- QQW98_11165: tRNA-Arg [K14219]
- QQW98_12570: tRNA-Asp [K14221]
- QQW98_07610: tRNA-Cys [K14222]
- QQW98_12275: tRNA-Glu [K14224]
- QQW98_03475: tRNA-Gly [K14225]
- QQW98_03380: tRNA-Leu [K14228]
- QQW98_06315: tRNA-Leu [K14228]
- QQW98_08070: tRNA-Leu [K14228]
- QQW98_11910: tRNA-Lys [K14229]
- QQW98_03200: tRNA-Lys [K14229]
- QQW98_13725: tRNA-Ile [K14230]
- QQW98_13270: tRNA-Met [K14230]
- QQW98_12600: tRNA-Pro [K14232]
- QQW98_13670: tRNA-Pro [K14232]
- QQW98_07615: tRNA-Thr [K14234]
- QQW98_13540: tRNA-Tyr [K14236]
- QQW98_09560: tRNA-Val [K14237]
- QQW98_07995: tRNA-Val [K14237]
